Mycolic acid biosynthesis in Nocardioides pocheonensis

Class: Lipid metabolism. Proteins placed by automatic annotation (unreviewed entries).

Member: enoyl-[acyl-carrier-protein] reductase (NADH) (EC 1.3.1.9). Genes: fabI (EFL26_15270, A0A3N0GPY1)
  a 2,3-saturated acyl-[ACP] + NAD(+) = a (2E)-enoyl-[ACP] + NADH + H(+) [RHEA:10240]
